Phospholipid metabolism in Mycobacterium shigaense

Class: Lipid metabolism. Proteins placed by automatic annotation (unreviewed entries).

Other members. Genes: pgsA2_1 (MSG_01788, A0A1Z4EG54), pgsA2_2 (MSG_02588, A0A1Z4EIG9)
